Glycolysis / Gluconeogenesis - Pectobacterium colocasium
KEGG pathway pcoa00010
Organism: Pectobacterium colocasium (Prokaryotes > Bacteria > Enterobacteria > Pectobacterium)
Genes are placed on KEGG's reference pathway by orthology. The organism may not use every step.
Only part of this genome's gene assignments is listed here.
Class: Metabolism > Carbohydrate metabolism

[Reactions]
  D-Fructose 1,6-bisphosphate <=> Glycerone phosphate + D-Glyceraldehyde 3-phosphate (R01068, EC 4.1.2.13). Catalysed by fructose-bisphosphate aldolase, class II: PJ912_14910.
  Glycerone phosphate <=> D-Glyceraldehyde 3-phosphate. D-Glyceraldehyde 3-phosphate <=> Glycerone phosphate (R01015, EC 5.3.1.1). Catalysed by triosephosphate isomerase (TIM): tpiA (PJ912_11600).
  Oxaloacetate => Phosphoenolpyruvate. ATP + Oxaloacetate <=> ADP + Phosphoenolpyruvate + CO2 (R00341, EC 4.1.1.49). Catalysed by phosphoenolpyruvate carboxykinase (ATP): pckA (PJ912_10540).
  Enzyme N6-(dihydrolipoyl)lysine <=> Enzyme N6-(lipoyl)lysine. Enzyme N6-(dihydrolipoyl)lysine + NAD+ <=> Enzyme N6-(lipoyl)lysine + NADH + H+ (R07618, EC 1.8.1.4). Catalysed by dihydrolipoyl dehydrogenase: lpdA (PJ912_08300).
  alpha-D-Glucose 6-phosphate <=> beta-D-Glucose 6-phosphate (R02739, EC 5.1.3.15). Catalysed by glucose-6-phosphate 1-epimerase: PJ912_25190.
  Ethanol <=> Acetaldehyde. Ethanol + NADP+ <=> Acetaldehyde + NADPH + H+ (R00746, EC 1.1.1.2). Catalysed by alcohol dehydrogenase (NADP+): PJ912_09190.
  D-Glucose 1-phosphate => alpha-D-Glucose. D-Glucose 1-phosphate + H2O <=> alpha-D-Glucose + Orthophosphate (R00947, EC 3.1.3.10). Catalysed by glucose-1-phosphatase: yihX (PJ912_12990).
  D-Glucose 1-phosphate <=> alpha-D-Glucose 6-phosphate (R00959, EC 5.4.2.2). Catalysed by phosphoglucomutase: pgm (PJ912_20855).
